Organism: Acidipropionibacterium jensenii. Proteins placed by automatic annotation (unreviewed entries).

Sub-pathway: L-tryptophan from chorismate
Step 2 of 5: anthranilate phosphoribosyltransferase (EC 2.4.2.18). Genes: trpD (NCTC13652_00746, A0A3S4W7F8)
  N-(5-phospho-beta-D-ribosyl)anthranilate + diphosphate = 5-phospho-alpha-D-ribose 1-diphosphate + anthranilate [RHEA:11768]
Step 4 of 5: indole-3-glycerol-phosphate synthase (EC 4.1.1.48). Genes: trpC (NCTC13652_00346, A0A448NW57)
  1-(2-carboxyphenylamino)-1-deoxy-D-ribulose 5-phosphate + H(+) = (1S,2R)-1-C-(indol-3-yl)glycerol 3-phosphate + CO2 + H2O [RHEA:23476]
Step 5 of 5: tryptophan synthase (EC 4.2.1.20). Genes: trpA (NCTC13652_00344, A0A448NWB0), trpB (NCTC13652_00345, A0A448NWD4)
  (1S,2R)-1-C-(indol-3-yl)glycerol 3-phosphate + L-serine = D-glyceraldehyde 3-phosphate + L-tryptophan + H2O [RHEA:10532]

Pathway: L-tryptophan biosynthesis (amino-acid biosynthesis) in Acidipropionibacterium jensenii.
